UDP-N-acetyl-alpha-D-glucosamine biosynthesis in Geodermatophilus ruber

Class: Nucleotide-sugar biosynthesis. Proteins placed by automatic annotation (unreviewed entries).

Sub-pathway: UDP-N-acetyl-alpha-D-glucosamine from N-acetyl-alpha-D-glucosamine 1-phosphate
Step 1 of 1: UDP-N-acetylglucosamine diphosphorylase (EC 2.7.7.23); glucosamine-1-phosphate N-acetyltransferase (EC 2.3.1.157). Genes: glmU (SAMN04488085_1046, A0A1I4CWQ5)
  N-acetyl-alpha-D-glucosamine 1-phosphate + UTP + H(+) = UDP-N-acetyl-alpha-D-glucosamine + diphosphate [RHEA:13509]
  alpha-D-glucosamine 1-phosphate + acetyl-CoA = N-acetyl-alpha-D-glucosamine 1-phosphate + CoA + H(+) [RHEA:13725]
